Phenylacetate degradation in Bradyrhizobium ivorense

Class: Aromatic compound metabolism. Proteins placed by automatic annotation (unreviewed entries).

Member: phenylacetate--CoA ligase (EC 6.2.1.30). Genes: paaK (CI1B_35680, A0A508TBU4)
  2-phenylacetate + ATP + CoA = phenylacetyl-CoA + AMP + diphosphate [RHEA:20956]
